Tricarboxylic acid cycle in Candidatus Nanopelagicus abundans

Class: Carbohydrate metabolism. Proteins placed by automatic annotation (unreviewed entries).

Sub-pathway: isocitrate from oxaloacetate
Step 2 of 2: aconitate hydratase (EC 4.2.1.3); 2-methylisocitrate dehydratase (EC 4.2.1.99). Genes: B1sIIB91_02280 (A0A249L3T1)
  citrate = D-threo-isocitrate [RHEA:10336]
  (2S,3R)-3-hydroxybutane-1,2,3-tricarboxylate = 2-methyl-cis-aconitate + H2O [RHEA:17941]

Sub-pathway: succinyl-CoA from 2-oxoglutarate (dehydrogenase route)
Step 1 of 1: dihydrolipoyllysine-residue succinyltransferase (EC 2.3.1.61); oxoglutarate dehydrogenase (succinyl-transferring) (EC 1.2.4.2). Genes: kgd (B1sIIB91_04805, A0A249L553)
  N(6)-[(R)-dihydrolipoyl]-L-lysyl-[protein] + succinyl-CoA = N(6)-[(R)-S(8)-succinyldihydrolipoyl]-L-lysyl-[protein] + CoA [RHEA:15213]
  N(6)-[(R)-lipoyl]-L-lysyl-[protein] + 2-oxoglutarate + H(+) = N(6)-[(R)-S(8)-succinyldihydrolipoyl]-L-lysyl-[protein] + CO2 [RHEA:12188]

Sub-pathway: succinate from succinyl-CoA (ligase route)
Step 1 of 1: succinate--CoA ligase (ADP-forming) (EC 6.2.1.5); succinate--CoA ligase (GDP-forming) (EC 6.2.1.4). Genes: sucD (B1sIIB91_00825, A0A249L390), sucC (B1sIIB91_00820, A0A249L3B9)
  succinate + ATP + CoA = succinyl-CoA + ADP + phosphate [RHEA:17661]
  GTP + succinate + CoA = succinyl-CoA + GDP + phosphate [RHEA:22120]

Not placed at a step:
Other members. Genes: B1sIIB91_05210 (A0A249L5M3)
